MapMan bin: Protein modification > targeting peptide maturation > endomembrane system > gamma secretase complex > catalytic component PS
Species: Ceratophyllum demersum
Database: MapMan bin assignment (PLAZA 5.0)
Identifier: 18.11.1.5.1
Parent bin: Protein modification > targeting peptide maturation > endomembrane system > gamma secretase complex

Genes assigned to this bin (5):
CDE02G1024, CDE09G0594, CDE08G1307, CDE05G0579, CDE10G1160
